Pathway: Taurine and hypotaurine metabolism - Epilithonimonas vandammei
KEGG pathway eva00430
Organism: Epilithonimonas vandammei (Prokaryotes > Bacteria > Bacteroidota > Epilithonimonas)
Projected from a reference pathway through KEGG orthologs, so not all of it need apply to this organism.
Only part of this genome's gene assignments is listed here.
Class: Metabolism > Metabolism of other amino acids

## Reactions
* Taurine => 5-L-Glutamyl-taurine. (5-L-Glutamyl)-peptide + Taurine <=> Peptide + 5-L-Glutamyl-taurine (R01687, EC 2.3.2.2). Catalysed by gamma-glutamyltranspeptidase / glutathione hydrolase: ggt (EIB75_10440).
